EMBL GEMs Kiritimatiella glycovorans L21 Fru AB: genome-scale metabolic model of Kiritimatiella glycovorans L21 Fru AB
Built automatically with CarveMe from the RefSeq genome (Machado et al. 2018, PMID 30192979).

The model has 1234 reactions, 957 metabolites and 498 genes. Metabolites by compartment: cytosol 693, periplasm 139, extracellular space 125.
The model file names no subsystems; reactions are grouped by the subsystem or pathway that their identifiers have in BiGG, VMH, KEGG or MetaCyc, so a group may be only a fragment of its pathway.

Subsystems (reactions, genes):
- Exchange and demand reactions: 126, 0
- Glycerophospholipid metabolism: 108, 6
- Cell Envelope Biosynthesis: 100, 30
- Cofactor and Prosthetic Group Biosynthesis: 80, 61
- Nucleotide Salvage Pathway: 76, 35
- Transport, Inner Membrane: 73, 30
- Alternate Carbon Metabolism: 61, 56
- Transport, Outer Membrane Porin: 53, 2
- Lipopolysaccharide Biosynthesis / Recycling: 47, 22
- Transport: 46, 39
- Inorganic Ion Transport and Metabolism: 29, 15
- Arginine and proline metabolism: 24, 15
- Purine and Pyrimidine Biosynthesis: 23, 25
- Tyrosine, Tryptophan, and Phenylalanine Metabolism: 23, 25
- Transport, extracellular: 22, 9
- Glycolysis / Gluconeogenesis: 21, 25
- Transport, Outer Membrane: 15, 8
- Valine, leucine, and isoleucine metabolism: 14, 11
- Methionine Metabolism: 14, 9
- Membrane Lipid Metabolism: 12, 11
- Folate Metabolism: 12, 8
- Threonine and Lysine Metabolism: 12, 11
- Amino Acid Metabolism: 11, 6
- Pyruvate metabolism: 10, 5
- Histidine metabolism: 10, 11
- Reactions with no subsystem: 9, 7
- Pentose phosphate pathway: 9, 7
- Citric Acid Cycle: 8, 5
- Cysteine Metabolism: 8, 10
- Energy Metabolism: 7, 9
- 4 hydroxyphenylacetate catabolism: 6, 3
- Alanine and Aspartate Metabolism: 6, 10
- Nitrogen metabolism: 6, 3
- Amino acids and related molecules: 6, 5
- Sterol Biosynthesis: 6, 3
- Glycine and Serine Metabolism: 6, 5
- NAD Metabolism: 6, 3
- Anaplerotic Reactions: 5, 5
- Purine metabolism: 4, 1
- Methylglyoxal Metabolism: 4, 3
- Butanoate metabolism: 4, 2
- Fatty Acid Metabolism: 4, 0
- Xylan Metabolism: 4, 2
- Glutamate metabolism: 4, 4
- Vitamins and Cofactor Biosynthesis: 4, 2
- Riboflavin metabolism: 3, 3
- Lysine biosynthesis: 3, 2
- Nucleotide Metabolism: 3, 3
- Murein Recycling: 3, 5
- Starch and sucrose metabolism: 3, 4
- Pyrimidine metabolism: 3, 1
- Fructose and mannose metabolism: 3, 4
- Glyoxylate and dicarboxylate metabolism: 3, 2
- Glycine, serine, alanine, and threonine metabolism: 3, 2
- Mannan Metabolism: 3, 1
- Carbohydrates and related molecules: 3, 2
- Murein Biosynthesis: 3, 2
- Tyrosine metabolism: 2, 1
- Lipids: 2, 1
- Fatty Acid Degradation: 2, 1
- Nucleotides and nucleic acids: 2, 1
- Nucleotides: 2, 2
- Tryptophan metabolism: 2, 2
- Aromatic Compound degradation: 2, 0
- Alternate Carbon and Nitrogen source, Amines and Polyamines Metabolism: 2, 1
- Folate biosynthesis: 2, 2
- Polyprenyl Metabolism: 2, 1
- Glucan Metabolism: 2, 1
- Central Metabolism: 2, 4
- Mannitol Metabolism: 2, 0
- Biomass and maintenance functions: 2, 2
- Gluconeogenesis: 2, 2
- Glycogen and sucrose metabolism: 2, 2
- Pyruvate Met: 1, 1
- Coenzymes and prosthetic groups: 1, 1
- IMP Biosynthesis: 1, 1
- Glycerolipid metabolism: 1, 1
- Other Amino Acid Metabolism: 1, 1
- Transport, ABC system: 1, 4
- Galactose metabolism: 1, 0
- Glycine, serine and threonine metabolism: 1, 0
- One carbon pool by folate: 1, 1
- Glyoxylate Metabolism: 1, 1
- Glutathione metabolism: 1, 0
- Putative Transporters: 1, 0
- Laminarine Metabolism: 1, 1
- Photorespiration/Glyoxylate Degredation: 1, 1
- Aromatic Acid Breakdown: 1, 1
- TCA cycle: 1, 1
- Respiration: 1, 1
- CoA Biosynthesis: 1, 1
- Vitamin B6 metabolism: 1, 0
- Pyridoxine Metabolism: 1, 0
- Raffinose Metabolism: 1, 1
- Alternate Carbon source: 1, 0
- PEP-dependent transporter: 1, 0
- Secondary transporters: 1, 1
- Oxidoreduction of electron transfer metabolites: 1, 0
- SUCC transport: 1, 1
- FUM transport: 1, 0
- Oxidative Phosphorylation: 1, 3

Biomass reaction Biomass reaction: 0.000215957 10-Formyltetrahydrofolate + 0.497466 L-Alanine + 0.000215957 S-Adenosyl-L-methionine + 0.286451 L-Arginine + 0.233442 L-Asparagine + 0.233442 L-Aspartate + 52.4155 ATP + 0.00504062 Calcium + 0.00504062 Chloride + 0.000557809 Coenzyme A + 9.68419e-05 Co2+ + 0.129292 CTP + 0.000686609 Cu2+ + 0.0886878 L-Cysteine + 0.0253397 DATP + 0.0261638 DCTP + 0.0261638 DGTP + 0.0253397 DTTP + 0.000215957 Flavin adenine dinucleotide oxidized + 0.00650293 Fe2+ + 0.00756142 Fe3+ + 0.254849 L-Glutamine + 0.254849 L-Glutamate + 0.59329 Glycine + 0.208303 GTP + 47.0666 H2O + 0.0917461 L-Histidine + 0.281354 L-Isoleucine + 0.189029 Potassium + 0.436303 L-Leucine + 0.332324 L-Lysine + 0.148832 L-Methionine + 0.00840103 Magnesium + 0.000215957 5,10-Methylenetetrahydrofolate + 0.000669178 Mn2+ + 9.68419e-05 Menaquinol 8 + 0.00177318 Nicotinamide adenine dinucleotide + 0.000432883 Nicotinamide adenine dinucleotide phosphate + 0.179414 L-Phenylalanine + 0.214074 L-Proline + 0.000215957 Pyridoxal 5'-phosphate + 0.000215957 Riboflavin + 0.208977 L-Serine + 0.004201 Sulfate + 0.000215957 5,6,7,8-Tetrahydrofolate + 0.000215957 Thiamine diphosphate + 0.245675 L-Threonine + 0.0550478 L-Tryptophan + 0.133541 L-Tyrosine + 0.0968419 Undecaprenyl-diphospho-N-acetylmuramoyl-(N-acetylglucosamine)-L-ala-D-glu-meso-2,6-diaminopimeloyl-D-ala-D-ala + 0.139553 UTP + 0.409798 L-Valine + 0.000330231 Zinc => 52.2462 ADP + 52.2462 H+ + 52.242 Phosphate + 0.749462 Diphosphate